Mycobactin biosynthesis in Streptomyces melanosporofaciens

Class: Siderophore biosynthesis. Proteins placed by automatic annotation (unreviewed entries).

Other members. Genes: SAMN04490356_4237 (A0A1H4SPD5), SAMN04490356_5230 (A0A1H4URC6)
